LPS core biosynthesis in Aspergillus flavus NRRL3357

Class: Bacterial outer membrane biogenesis. Proteins placed by automatic annotation (unreviewed entries).

Member: D-glycero-beta-D-manno-heptose 1-phosphate adenylyltransferase (EC 2.7.7.70). Genes: F9C07_5609 (B8NAQ7)
  D-glycero-beta-D-manno-heptose 1-phosphate + ATP + H(+) = ADP-D-glycero-beta-D-manno-heptose + diphosphate [RHEA:27465]
